A KEGG organism pathway
Organism: Weissella soli (Prokaryotes > Bacteria > Bacilli > Weissella)
The steps and any description are KEGG's general ones. This genome's genes are matched to them by orthology.
Only part of this genome's gene assignments is listed here.

[Interactions and regulation (reference wiring, genes placed by orthology)]
  ptsI activates WSWS_01242 [ptsH] by phosphorylation.
  WSWS_01242 [ptsH] activates scrA, WSWS_01057 [scrA], bglF/WSWS_00546 [bglF], the complex of WSWS_00152 [celB]/WSWS_00754 [celB] + celA + celC and the complex of WSWS_00380 [manZ] + WSWS_00379 [manY] + manX by phosphorylation.
  scrA is linked to D-Glucose 6-phosphate (relation type not given).
  The complex of WSWS_00380 [manZ] + WSWS_00379 [manY] + manX is linked to D-Mannose 6-phosphate (relation type not given).
  scrA is linked to Maltose 6'-phosphate/D-Glucose 6-phosphate (relation type not given).
  bglF/WSWS_00546 [bglF] is linked to Arbutin 6-phosphate/Salicin 6-phosphate (relation type not given).
  WSWS_01057 [scrA] is linked to Sucrose 6-phosphate (relation type not given).
  scrA is linked to Arbutin 6-phosphate/Salicin 6-phosphate/6-Phospho-beta-D-glucosyl-(1,4)-D-glucose (relation type not given).
  scrA is linked to N-Acetylmuramic acid 6-phosphate (relation type not given).
  scrA is linked to alpha,alpha'-Trehalose 6-phosphate (relation type not given).
  The complex of WSWS_00152 [celB]/WSWS_00754 [celB] + celA + celC is linked to N,N'-Diacetylchitobiose 6'-phosphate/6-Phospho-beta-D-glucosyl-(1,4)-D-glucose (relation type not given).
  WSWS_01242 [ptsH] activates fruB by phosphorylation.
  D-Glucose is linked to scrA (relation type not given).
  D-Mannose is linked to the complex of WSWS_00380 [manZ] + WSWS_00379 [manY] + manX (relation type not given).
  pfkB is linked to beta-D-Fructose 1,6-bisphosphate (relation type not given).
  Maltose/D-Glucose is linked to scrA (relation type not given).
  Sucrose is linked to WSWS_01057 [scrA] (relation type not given).
  Arbutin/Salicin is linked to bglF/WSWS_00546 [bglF] (relation type not given).
  Arbutin/Salicin/Cellobiose is linked to scrA (relation type not given).
  alpha,alpha-Trehalose is linked to scrA (relation type not given).
  N-Acetylmuramate is linked to scrA (relation type not given).
  Cellobiose/Chitobiose is linked to the complex of WSWS_00152 [celB]/WSWS_00754 [celB] + celA + celC (relation type not given).

[Genes]
  pfkB (WSWS_00732): 6-phosphofructokinase [K00882; EC 2.7.1.56]
  bglF (WSWS_00468): Protein-N(pi)-phosphohistidine--sugar phosphotransferase [K02757; EC 2.7.1.-]
  WSWS_00546: Protein-N(pi)-phosphohistidine--sugar phosphotransferase [K02757; EC 2.7.1.-]
  celC (WSWS_00154): Protein-N(pi)-phosphohistidine--sugar phosphotransferase [K02759; EC 2.7.1.196, 2.7.1.205]
  celA (WSWS_00153): Protein-N(pi)-phosphohistidine--sugar phosphotransferase [K02760; EC 2.7.1.196, 2.7.1.205]
  WSWS_00152: Cellobiose permease IIC component [K02761]
  WSWS_00754: Putative permease IIC component YwbA [K02761]
  fruB (WSWS_00731): Protein-N(pi)-phosphohistidine--sugar phosphotransferase [K02770; EC 2.7.1.202]
  scrA (WSWS_00545): Protein-N(pi)-phosphohistidine--sugar phosphotransferase [K02777; EC 2.7.1.-]
  WSWS_01242: Phosphocarrier protein HPr [K02784]
  manX (WSWS_00378): Protein-N(pi)-phosphohistidine--sugar phosphotransferase [K02794; EC 2.7.1.191]
  WSWS_00379: Fructose permease IIC component [K02795]
  WSWS_00380: N-acetylgalactosamine permease IID component [K02796]
  WSWS_01057: Protein-N(pi)-phosphohistidine--sugar phosphotransferase [K02810; EC 2.7.1.211]
  ptsI (WSWS_01241): Phosphoenolpyruvate--protein phosphotransferase [K08483; EC 2.7.3.9]

The pathway described above: Phosphotransferase system (PTS) - Weissella soli
KEGG pathway wso02060
Class: Environmental Information Processing > Membrane transport
